A KEGG organism pathway
Organism: Streptococcus acidominimus (Prokaryotes > Bacteria > Bacilli > Streptococcus)
Genes are placed on KEGG's reference pathway by orthology. The organism may not use every step.

Genes
* pfkA (SAME_01306): 6-phosphofructokinase [K00850; EC 2.7.1.11]
* pnp (SAME_00188): polyribonucleotide nucleotidyltransferase [K00962; EC 2.7.7.8]
* eno (SAME_00836): Enolase [K01689; EC 4.2.1.11]
* dnaK_1 (SAME_00206): molecular chaperone DnaK [K04043]
* dnaK_2 (SAME_00549): molecular chaperone DnaK [K04043]
* groEL (SAME_02203): chaperonin GroEL [K04077; EC 5.6.1.7]
* cshA_2 (SAME_01774): ATP-dependent RNA helicase DeaD [K05592; EC 5.6.2.7]
* rnr (SAME_00721): ribonuclease R [K12573; EC 3.1.13.1]
* rnjA (SAME_00277): ribonuclease J [K12574; EC 3.1.-.-]
* SAME_01078: ribonuclease J [K12574; EC 3.1.-.-]
* rny (SAME_01931): ribonucrease Y [K18682; EC 3.1.-.-]

The pathway described above: RNA degradation - Streptococcus acidominimus
KEGG pathway saco03018
Class: Genetic Information Processing > Folding, sorting and degradation
